Central Metabolism in Streptomyces vietnamensis GIM4 0001
Subsystem of EMBL GEMs Streptomyces vietnamensis GIM4 0001, a genome-scale metabolic model of Streptomyces vietnamensis GIM4 0001. It holds 7 reactions and 12 genes.
The model file names no subsystems; reactions are grouped by the subsystem or pathway that their identifiers have in BiGG, VMH, KEGG or MetaCyc, so a group may be only a fragment of its pathway.

- Flavin adenine dinucleotide oxidized + Glycerol 3-phosphate → Dihydroxyacetone phosphate + Flavin adenine dinucleotide reduced in the cytosol. Glycerol-3-phosphate dehydrogenase (FAD) (EC 1.1.99.5), encoded by WP_041128392.1.
- H+ + Nicotinamide adenine dinucleotide phosphate - reduced + Succinic semialdehyde ⇌ Gamma-hydroxybutyrate + Nicotinamide adenine dinucleotide phosphate in the cytosol. Gamma-hydroxybutyrate dehydrogenase (NADPH) (EC 1.1.1.-, 1.1.1.), encoded by WP_041129088.1.
- Butanoyl-CoA ⇌ Isobutyryl-CoA in the cytosol. Isobutyryl-CoA mutase (EC 5.4.99.13), encoded by WP_041130843.1 and WP_041130890.1.
- Myo-Inositol + Nicotinamide adenine dinucleotide → H+ + Nicotinamide adenine dinucleotide - reduced + 2-Inosose in the cytosol. Inositol 2-dehydrogenase (EC 1.1.1.18), encoded by WP_041128950.1 or WP_041131973.1.
- Acetoacetate + Succinyl-CoA → Acetoacetyl-CoA + Succinate in the cytosol. 3-oxoacid CoA-transferase (Succinyl-CoA: acetoacetate) (EC 2.8.3.5), encoded by WP_041133000.1 and WP_041133001.1.
- Menaquinone 8 [cytosol] + Succinate [cytosol] + 2 H+ [periplasm] → Fumarate [cytosol] + 2 H+ [cytosol] + Menaquinol 8 [cytosol]. Fumarate reductase / succinate dehydrogenase (irreversible) (periplasmic, membrane potential dissipating), encoded by WP_041132427.1 and WP_041132428.1 and WP_078908604.1.
- ATP + Phosphate + Pyruvate → AMP + H+ + Phosphoenolpyruvate + Diphosphate in the cytosol. Pyruvate,phosphate dikinase. (EC 2.7.9.1), encoded by WP_041133830.1.